Organism: Clostridium colicanis DSM 13634. Proteins placed by automatic annotation (unreviewed entries).

Sub-pathway: D-alanine from L-alanine
Step 1 of 1: alanine racemase (EC 5.1.1.1). Genes: alr (CLCOL_19600, A0A151ALI4)
  L-alanine = D-alanine [RHEA:20249]

Pathway: D-alanine biosynthesis (amino-acid biosynthesis) in Clostridium colicanis DSM 13634.
